7-cyano-7-deazaguanine biosynthesis in Candidatus Nitrosomarinus catalinensis

Class: Purine metabolism. Proteins placed by automatic annotation (unreviewed entries).

Member: 7-carboxy-7-deazaguanine synthase (EC 4.3.99.3). Genes: queE (NMSP_0039, A0A2Z2HHC9)
  6-carboxy-5,6,7,8-tetrahydropterin + H(+) = 7-carboxy-7-carbaguanine + NH4(+) [RHEA:27974]
